(R)-pantothenate biosynthesis in Corynebacterium kutscheri

Class: Cofactor biosynthesis. Proteins placed by automatic annotation (unreviewed entries).

Sub-pathway: (R)-pantoate from 3-methyl-2-oxobutanoate
Step 2 of 2: 2-dehydropantoate 2-reductase (EC 1.1.1.169). Genes: panE (UL82_07905, A0A0F6R0H4)
  (R)-pantoate + NADP(+) = 2-dehydropantoate + NADPH + H(+) [RHEA:16233]
